Organism: Spirodela polyrhiza
Source: MapMan bin assignment (PLAZA 5.0)

Genes assigned to this bin (1):
- Spipo10G0011500

MapMan bin: Cellular respiration > oxidative phosphorylation > ATP synthase complex > peripheral MF1 subcomplex > subunit epsilon
Identifier: 2.4.6.2.6
Parent bin: Cellular respiration > oxidative phosphorylation > ATP synthase complex > peripheral MF1 subcomplex
